Folate metabolism in Megamonas rupellensis DSM 19944
Subsystem of AGORA2 Megamonas rupellensis DSM 19944, a genome-scale metabolic model of Megamonas rupellensis DSM 19944, version 2.01. It holds 19 reactions and 10 genes.
Reactions are grouped by the subsystem they have in other AGORA2 strains.

1. 4-amino-4-deoxychorismate synthase (ADCS), EC 2.6.1.85
   chorismate + L-glutamine => 4-amino-4-deoxychorismate + L-glutamate  (cytoplasm)
   Genes: F553_RS0109575 or F553_RS0109575

2. dihydrofolate synthase (DHFS), EC 6.3.2.12
   ATP + Dihydropteroate + L-glutamate => ADP + 7,8-Dihydrofolate + proton + hydrogenphosphate  (cytoplasm)
   Genes: F553_RS0108915 and F553_RS0108915

3. dihydrofolate reductase (DHFOR2), EC 1.5.1.3
   7,8-Dihydrofolate + Nicotinamide adenine dinucleotide phosphate <=> Folate + Nicotinamide adenine dinucleotide phosphate - reduced  (cytoplasm)
   Genes: F553_RS0108495

4. Dihydrofolate Reductase (DHFR), EC 1.5.1.3
   7,8-Dihydrofolate + proton + Nicotinamide adenine dinucleotide phosphate - reduced <=> Nicotinamide adenine dinucleotide phosphate + 5,6,7,8-Tetrahydrofolate  (cytoplasm)
   Genes: F553_RS0108495

5. TetrahydrofolateL-glutamate gamma-ligase (ADP-forming) (FPGS_tm), EC 6.3.2.17
   ATP + L-glutamate + 5,6,7,8-Tetrahydrofolate => ADP + proton + hydrogenphosphate + Tetrahydrofolyl-[Glu](2)  (cytoplasm)
   Genes: F553_RS0108915 and F553_RS0108915

6. Formate-Tetrahydrofolate Ligase (FTHFL), EC 6.3.2.17
   ATP + Formate + 5,6,7,8-Tetrahydrofolate => 10-Formyltetrahydrofolate + ADP + hydrogenphosphate  (cytoplasm)
   Genes: F553_RS0103955

7. Folylpolyglutamate Synthetase (10Fthf) (FPGS7), EC 6.3.2.17
   10-Formyltetrahydrofolate + ATP + 4 L-glutamate => 10-formyltetrahydrofolate-[Glu](5) + ADP + 3 Water + proton + hydrogenphosphate  (cytoplasm)
   Genes: F553_RS0108915 and F553_RS0108915

8. Methenyltetrahydrofolate Cyclohydrolase (MTHFC), EC 3.5.4.9
   Water + 5,10-Methenyltetrahydrofolate <=> 10-Formyltetrahydrofolate + proton  (cytoplasm)
   Genes: F553_RS0103955 or (folD and folD)

9. alkaline phosphatase (Dihydroneopterin) (AKP1), EC 3.1.3.1
   7,8-dihydroneopterin 3-triphosphate(4-) + 3 Water => Dihydroneopterin + 2 proton + 3 hydrogenphosphate  (cytoplasm)
   Genes: F553_RS0103545

10. dihydropteroate synthase (DHPS), EC 2.5.1.15
   2-Amino-4-hydroxy-6-hydroxymethyl-7,8-dihydropteridine + 4-Aminobenzoate => Dihydropteroate + Water  (cytoplasm)
   Genes: folP or F553_RS0108495

11. 5-Formethyltetrahydrofolate Cyclo-Ligase (FTHFCL), EC 6.3.3.2
   5-formyltetrahydrofolate(2-) + ATP => ADP + 5,10-Methenyltetrahydrofolate + hydrogenphosphate  (cytoplasm)
   Genes: F553_RS0101700

12. Methylenetetrahydrofolate Dehydrogenase (NADP) (MTHFD), EC 1.5.1.5
   5,10-Methylenetetrahydrofolate + Nicotinamide adenine dinucleotide phosphate <=> 5,10-Methenyltetrahydrofolate + Nicotinamide adenine dinucleotide phosphate - reduced  (cytoplasm)
   Genes: folD and folD

13. 2-amino-4-hydroxy-6-hydroxymethyldihydropteridine diphosphokinase (HPPK), EC 2.7.6.3
   2-Amino-4-hydroxy-6-hydroxymethyl-7,8-dihydropteridine + ATP => 2-Amino-4-hydroxy-6-hydroxymethyl-7,8-dihydropteridine diphosphate + AMP + proton  (cytoplasm)
   Genes: folK

14. dihydropteroate synthase (FOLD3), EC 2.5.1.15
   2-Amino-4-hydroxy-6-hydroxymethyl-7,8-dihydropteridine diphosphate + 4-Aminobenzoate => Dihydropteroate + Diphosphate  (cytoplasm)
   Genes: F553_RS0108495 or folP

15. methylenetetrahydrofolate reductase NADPH2 (METFR), EC 1.5.1.20
   5-Methyltetrahydrofolate + Nicotinamide adenine dinucleotide phosphate <=> 2 proton + 5,10-Methylenetetrahydrofolate + Nicotinamide adenine dinucleotide phosphate - reduced  (cytoplasm)

16. GTP 7, 8-8, 9-Dihydrolase (r0120), EC 3.5.4.16
   GTP + Water => Formamidopyrimidine nucleoside triphosphate  (cytoplasm)
   Genes: folE2

17. Formamidopyrimidine Nucleoside Triphosphate 7, 8-8, 9-Dihydrolase (r0775), EC 3.5.4.16
   Formamidopyrimidine nucleoside triphosphate + Water => 2,5-Diaminopyrimidine nucleoside triphosphate + Formate + proton  (cytoplasm)
   Genes: folE2

18. GTP 7, 8-8, 9-Dihydrolase (r0777), EC 3.5.4.16
   2,5-Diaminopyrimidine nucleoside triphosphate => 2,5-Diamino-6-(5-triphosphoryl-3,4-trihydroxy-2-oxopentyl)- amino-4-oxopyrimidine  (cytoplasm)
   Genes: folE2

19. 2-Amino-4-Hydroxy-6- (Erythro-1, 2, 3-Trihydroxypropyl) Dihydropteridine Triphosphate 7, 8-8, 9-Dihydrolase (r0708), EC 3.5.4.16
   7,8-dihydroneopterin 3-triphosphate(4-) + Water => 2,5-Diamino-6-(5-triphosphoryl-3,4-trihydroxy-2-oxopentyl)- amino-4-oxopyrimidine  (cytoplasm)
   Genes: folE2